One subsystem of EMBL GEMs Lactobacillus alimentarius DSM 20249, a genome-scale metabolic model of Lactobacillus alimentarius DSM 20249: 3 reactions.
The model file names no subsystems; reactions are grouped by the subsystem or pathway that their identifiers have in BiGG, VMH, KEGG or MetaCyc, so a group may be only a fragment of its pathway.

reaction | equation | compartment | EC | gene rule | PMID
Dihydroneopterin aldolase | Dihydroneopterin → Glycolaldehyde + 2 Amino 4 hydroxy 6 hydroxymethyl 7 8 dihydropteridine | cytosol | - | - | -
Dihydropteroate synthase | 4-Aminobenzoate + 2 Amino 4 hydroxy 6 hydroxymethyl 7 8 dihydropteridine → Dihydropteroate + H2O | cytosol | - | - | -
PABB | Chorismate + Ammonium → 4-amino-4-deoxychorismate + H2O | cytosol | 2.6.1.85 | - | -

Subsystem: Folate biosynthesis